Organism: Sinocyclocheilus anshuiensis. Proteins placed by automatic annotation (unreviewed entries).

Member: 3-hydroxyisobutyrate dehydrogenase (EC 1.1.1.31). Genes: LOC107684541 (A0A671L0A6), LOC107685537 (A0A671L165), LOC107688345 (A0A671M425), hibadha (A0A671SVP9)
  3-hydroxy-2-methylpropanoate + NAD(+) = 2-methyl-3-oxopropanoate + NADH + H(+) [RHEA:17681]
Member: 3-hydroxyisobutyryl-CoA hydrolase (EC 3.1.2.4). Genes: LOC107657541 (A0A671L4Z7), hibch (A0A671T8D1)
  3-hydroxy-2-methylpropanoyl-CoA + H2O = 3-hydroxy-2-methylpropanoate + CoA + H(+) [RHEA:20888]
Other members. Genes: LOC107688345 (A0A671M673), hibadha (A0A671SWZ9)

Pathway: L-valine degradation (amino-acid degradation) in Sinocyclocheilus anshuiensis.
